# Phytohormone action > signalling peptides > CRP (cysteine-rich-peptide) category > EC1-peptide activity

Organism: Lonicera japonica
Source: MapMan bin assignment (PLAZA 5.0)

Phytohormone action > signalling peptides > CRP (cysteine-rich-peptide) category > EC1-peptide activity > EC1-precursor polypeptide (5):
Lj4P858T30, Lj2P586T15, Lj2P580T14, Lj2P586T19, Lj2C581G1

Identifier: 11.10.2.5
Parent bin: Phytohormone action > signalling peptides > CRP (cysteine-rich-peptide) category
Child terms with annotated genes: Phytohormone action > signalling peptides > CRP (cysteine-rich-peptide) category > EC1-peptide activity > EC1-precursor polypeptide (5)
